Pathway: Phosphotransferase system (PTS) - Lapidilactobacillus dextrinicus
KEGG pathway ldx02060
Organism: Lapidilactobacillus dextrinicus (Prokaryotes > Bacteria > Bacilli > Lapidilactobacillus)
Genes are placed on KEGG's reference pathway by orthology. The organism may not use every step.
Class: Environmental Information Processing > Membrane transport

The phosphoenolpyruvate (PEP)-dependent phosphotransferase system (PTS) is a major mechanism used by bacteria for uptake of carbohydrates, particularly hexoses, hexitols, and disaccharides, where the source of energy is from PEP. The PTS consists of two general components, enzyme I (EI) and histidine phosphocarrier protein (HPr), and of membrane-bound sugar specific permeases (enzymes II). Each enzyme II (EII) complex consists of one or two hydrophobic integral membrane domains (domains C and D) and two hydrophilic domains (domains A and B). EII complexes may exist as distinct proteins or as a single multidomain protein. The PTS catalyzes the uptake of carbohydrates and their conversion into their respective phosphoesters during transport. There are four successive phosphoryl transfers in the PTS. Initial autophosphorylation of EI, using PEP as a substrate, is followed by transfer of the phosphoryl group from EI to HPr. EIIA catalyzes the self-phosphoryl transfer from HPr after which the phosphoryl group is transferred to histidine or cysteine residues of EIIB. The sugar is transported through the membrane-bound EIIC and is phosphorylated by the appropriate sugar-specific EIIB.

Interactions and regulation (reference wiring, genes placed by orthology)
- Key: -> activation, -| inhibition, => induced expression, =| repressed expression, --- binding, -+- dissociation, ..> indirect effect, -/- lost interaction, ... state change.
- ptsP -> LH506_01970 [ptsH] (phosphorylation)
- LH506_01970 [ptsH] -> LH506_00220 [crr]/LH506_06865 [crr]/LH506_08930 [crr]; LH506_05770 [nagE]; LH506_00215 [bglF]/LH506_03690 [bglF]/LH506_08920 [bglF]; the complex of celB group (celB, LH506_00635 [celB], LH506_00725 [celB], LH506_01565 [celB], LH506_08305 [celB], LH506_08565 [celB]) + LH506_05900 [celA]/LH506_08310 [celA] + LH506_01560 [celC]/LH506_08300 [celC]; the complex of LH506_04605 [manZ] + LH506_04600 [manY] + manX group (manX, LH506_01065 [manXa], LH506_03355 [manXa], LH506_01070 [manX]); LH506_02505 [srlB]; the complex of LH506_03370 [gfrD] + LH506_03365 [gfrC] + LH506_03360 [gfrB] (phosphorylation)
- LH506_00220 [crr]/LH506_06865 [crr]/LH506_08930 [crr] is linked to D-Glucose 6-phosphate (relation type not given)
- The complex of LH506_04605 [manZ] + LH506_04600 [manY] + manX group is linked to D-Mannose 6-phosphate (relation type not given)
- LH506_05770 [nagE] is linked to N-Acetyl-D-glucosamine 6-phosphate (relation type not given)
- LH506_00220 [crr]/LH506_06865 [crr]/LH506_08930 [crr] is linked to Maltose 6'-phosphate/D-Glucose 6-phosphate (relation type not given)
- The complex of LH506_03370 [gfrD] + LH506_03365 [gfrC] + LH506_03360 [gfrB] is linked to Fructoselysine 6-phosphate/Glucoselysine-6-phosphate (relation type not given)
- LH506_00215 [bglF]/LH506_03690 [bglF]/LH506_08920 [bglF] is linked to Arbutin 6-phosphate/Salicin 6-phosphate (relation type not given)
- LH506_00220 [crr]/LH506_06865 [crr]/LH506_08930 [crr] is linked to Arbutin 6-phosphate/Salicin 6-phosphate/6-Phospho-beta-D-glucosyl-(1,4)-D-glucose (relation type not given)
- LH506_00220 [crr]/LH506_06865 [crr]/LH506_08930 [crr] is linked to N-Acetylmuramic acid 6-phosphate (relation type not given)
- LH506_00220 [crr]/LH506_06865 [crr]/LH506_08930 [crr] is linked to alpha,alpha'-Trehalose 6-phosphate (relation type not given)
- LH506_02505 [srlB] is linked to Sorbitol 6-phosphate (relation type not given)
- The complex of celB group + LH506_05900 [celA]/LH506_08310 [celA] + LH506_01560 [celC]/LH506_08300 [celC] is linked to N,N'-Diacetylchitobiose 6'-phosphate/6-Phospho-beta-D-glucosyl-(1,4)-D-glucose (relation type not given)
- LH506_01970 [ptsH] -> LH506_05825 [fruA] (phosphorylation)
- D-Glucose is linked to LH506_00220 [crr]/LH506_06865 [crr]/LH506_08930 [crr] (relation type not given)
- D-Mannose is linked to the complex of LH506_04605 [manZ] + LH506_04600 [manY] + manX group (relation type not given)
- pfkB is linked to beta-D-Fructose 1,6-bisphosphate (relation type not given)
- N-Acetyl-D-glucosamine is linked to LH506_05770 [nagE] (relation type not given)
- Maltose/D-Glucose is linked to LH506_00220 [crr]/LH506_06865 [crr]/LH506_08930 [crr] (relation type not given)
- Fructoselysine/Glucoselysine is linked to the complex of LH506_03370 [gfrD] + LH506_03365 [gfrC] + LH506_03360 [gfrB] (relation type not given)
- Arbutin/Salicin is linked to LH506_00215 [bglF]/LH506_03690 [bglF]/LH506_08920 [bglF] (relation type not given)
- Arbutin/Salicin/Cellobiose is linked to LH506_00220 [crr]/LH506_06865 [crr]/LH506_08930 [crr] (relation type not given)
- alpha,alpha-Trehalose is linked to LH506_00220 [crr]/LH506_06865 [crr]/LH506_08930 [crr] (relation type not given)
- N-Acetylmuramate is linked to LH506_00220 [crr]/LH506_06865 [crr]/LH506_08930 [crr] (relation type not given)
- D-Sorbitol is linked to LH506_02505 [srlB] (relation type not given)
- Cellobiose/Chitobiose is linked to the complex of celB group + LH506_05900 [celA]/LH506_08310 [celA] + LH506_01560 [celC]/LH506_08300 [celC] (relation type not given)

Genes
- celB (LH506_00185): PTS cellobiose transporter subunit IIC [K02761]
- LH506_00215: PTS beta-glucoside transporter subunit IIABC [K02757; EC 2.7.1.-]
- LH506_00220: PTS glucose transporter subunit IIA [K02777; EC 2.7.1.-]
- LH506_00635: PTS sugar transporter subunit IIC [K02761]
- LH506_00725: PTS sugar transporter subunit IIC [K02761]
- LH506_01065: PTS sugar transporter subunit IIA [K02793; EC 2.7.1.191]
- LH506_01070: PTS sugar transporter subunit IIB [K02794; EC 2.7.1.191]
- LH506_01560: PTS lactose/cellobiose transporter subunit IIA [K02759; EC 2.7.1.196, 2.7.1.205]
- LH506_01565: PTS sugar transporter subunit IIC [K02761]
- LH506_01970: phosphocarrier protein HPr [K02784]
- ptsP (LH506_01975): phosphoenolpyruvate--protein phosphotransferase [K08483; EC 2.7.3.9]
- LH506_02505: PTS sorbitol transporter subunit IIA [K02781; EC 2.7.1.198]
- LH506_03355: PTS fructose transporter subunit IIA [K02793; EC 2.7.1.191]
- LH506_03360: PTS sugar transporter subunit IIB [K19507; EC 2.7.1.-]
- LH506_03365: PTS sugar transporter subunit IIC [K19508]
- LH506_03370: PTS system mannose/fructose/sorbose family transporter subunit IID [K19509]
- LH506_03690: PTS beta-glucoside transporter subunit IIBCA [K02757; EC 2.7.1.-]
- manX (LH506_04595): PTS mannose transporter subunit IIAB [K02794; EC 2.7.1.191]
- LH506_04600: PTS mannose/fructose/sorbose transporter subunit IIC [K02795]
- LH506_04605: PTS mannose/fructose/sorbose transporter family subunit IID [K02796]
- LH506_05770: PTS N-acetylglucosamine transporter subunit IIABC [K02804; EC 2.7.1.193]
- pfkB (LH506_05820): 1-phosphofructokinase [K00882; EC 2.7.1.56]
- LH506_05825: PTS fructose transporter subunit IIC [K02770; EC 2.7.1.202]
- LH506_05900: PTS sugar transporter subunit IIB [K02760; EC 2.7.1.196, 2.7.1.205]
- LH506_06865: PTS glucose transporter subunit IIA [K02777; EC 2.7.1.-]
- LH506_08300: PTS lactose/cellobiose transporter subunit IIA [K02759; EC 2.7.1.196, 2.7.1.205]
- LH506_08305: PTS sugar transporter subunit IIC [K02761]
- LH506_08310: transcription antiterminator [K02760; EC 2.7.1.196, 2.7.1.205]
- LH506_08565: PTS sugar transporter subunit IIC [K02761]
- LH506_08920: PTS fructose transporter subunit IIB [K02757; EC 2.7.1.-]
- LH506_08930: PTS glucose transporter subunit IIA [K02777; EC 2.7.1.-]

Compounds on the reference map, across all species
Pyruvate; D-Glucose; Ascorbate; Phosphoenolpyruvate; Sucrose; D-Glucose 6-phosphate; D-Fructose; D-Galactose; N-Acetyl-D-glucosamine; D-Mannose; Cellobiose; Maltose; Lactose; D-Mannose 6-phosphate; D-Glucosamine; D-Glucosamine 6-phosphate; D-Fructose 1,6-bisphosphate; N-Acetyl-D-glucosamine 6-phosphate; Mannitol; D-Mannitol 1-phosphate; alpha,alpha'-Trehalose 6-phosphate; Nitrogen; D-Sorbitol; alpha,alpha-Trehalose; D-Fructose 1-phosphate; Sorbitol 6-phosphate; D-Galactose 6-phosphate; N-Acetyl-D-galactosamine; Salicin; Sorbose; Chitobiose; Galactitol; D-Glucoside; D-Galactosamine; N-Acetylmuramate; Sorbose 1-phosphate; Maltose 6'-phosphate; 2-Amino-2-deoxy-D-gluconate; 6-Phospho-beta-D-glucosyl-(1,4)-D-glucose; Lactose 6'-phosphate; Arbutin; Arbutin 6-phosphate; Salicin 6-phosphate; Galactitol 1-phosphate; N-Acetyl-D-galactosamine 6-phosphate; D-Galactosamine 6-phosphate; 2-O-(alpha-D-Mannosyl)-D-glycerate; L-Ascorbate 6-phosphate; Fructoselysine; Fructoselysine 6-phosphate; Sucrose 6-phosphate; N-Acetylmuramic acid 6-phosphate; 2-O-(6-Phospho-alpha-mannosyl)-D-glycerate; D-Glucosaminate-6-phosphate; Glucoselysine; Glucoselysine-6-phosphate; N,N'-Diacetylchitobiose 6'-phosphate

Related pathways
- Fructose and mannose metabolism
